Pathway: Glutathione metabolism - Chryseobacterium indologenes
KEGG pathway cio00480
Organism: Chryseobacterium indologenes (Prokaryotes > Bacteria > Bacteroidota > Chryseobacterium)
The steps and any description are KEGG's general ones. This genome's genes are matched to them by orthology.
Class: Metabolism > Metabolism of other amino acids

Reactions
- Glutathione => Glutathione disulfide. Hydrogen peroxide + 2 Glutathione <=> Glutathione disulfide + 2 H2O (R00274, EC 1.11.1.9). Catalysed by glutathione peroxidase: CEQ15_07360.
- Glutathione => Cys-Gly + L-Glutamate. Glutathione + H2O <=> Cys-Gly + L-Glutamate (R00494, EC 3.4.19.13). Catalysed by gamma-glutamyltranspeptidase / glutathione hydrolase: ggt (CEQ15_02290).
- Cys-Gly => Glycine + L-Cysteine. Cys-Gly + H2O <=> L-Cysteine + Glycine (R00899, EC 3.4.11.1, 3.4.11.2, 3.4.13.-). Catalysed by leucyl aminopeptidase: CEQ15_07860; aminopeptidase N: CEQ15_04375, CEQ15_12680; dipeptidase D: CEQ15_22945.
- Glutathione + L-Amino acid => (5-L-Glutamyl)-L-amino acid + Cys-Gly. Glutathione + L-Amino acid <=> Cys-Gly + (5-L-Glutamyl)-L-amino acid (R01262, EC 2.3.2.2). Catalysed by gamma-glutamyltranspeptidase / glutathione hydrolase: ggt.
- R-S-Glutathione => R-S-Cysteinylglycine + L-Glutamate. R-S-Glutathione + H2O <=> R-S-Cysteinylglycine + L-Glutamate (R03916, EC 2.3.2.2). Catalysed by gamma-glutamyltranspeptidase / glutathione hydrolase: ggt.
- R-S-Cysteinylglycine => S-Substituted L-cysteine + Glycine. R-S-Cysteinylglycine + H2O <=> S-Substituted L-cysteine + Glycine (R04951, EC 3.4.11.1, 3.4.11.2, 3.4.13.-). Catalysed by leucyl aminopeptidase: CEQ15_07860; aminopeptidase N: CEQ15_04375, CEQ15_12680; dipeptidase D: CEQ15_22945.
- NADP+ => NADPH. Isocitrate + NADP+ <=> 2-Oxoglutarate + CO2 + NADPH + H+ (R00267, EC 1.1.1.42). Catalysed by isocitrate dehydrogenase: CEQ15_09700.
- NADP+ => NADPH. 6-Phospho-D-gluconate + NADP+ <=> D-Ribulose 5-phosphate + CO2 + NADPH + H+ (R01528, EC 1.1.1.44). Catalysed by 6-phosphogluconate dehydrogenase: CEQ15_08525.
- NADP+ => NADPH. beta-D-Glucose 6-phosphate + NADP+ <=> D-Glucono-1,5-lactone 6-phosphate + NADPH + H+ (R02736, EC 1.1.1.363, 1.1.1.49). Catalysed by glucose-6-phosphate 1-dehydrogenase: CEQ15_08520.

Other genes on the map
- [EC:3.4.13.-]
